MapMan bin: RNA processing > RNA modification > mRNA polyadenylation > poly(A) RNA polymerase activity
Species: Cucumis sativus
Database: MapMan bin assignment (MapMan store resource 536)
Identifier: 16.2.2.1
Parent bin: RNA processing > RNA modification > mRNA polyadenylation
Child terms with annotated genes: RNA processing > RNA modification > mRNA polyadenylation > poly(A) RNA polymerase activity > poly(A) RNA polymerase (3); RNA processing > RNA modification > mRNA polyadenylation > poly(A) RNA polymerase activity > regulatory protein of poly(A) RNA polymerase activity (7)

RNA processing > RNA modification > mRNA polyadenylation > poly(A) RNA polymerase activity > poly(A) RNA polymerase (3):
- csav3_1g006980
- csav3_7g035250
- csav3_2g030670

RNA processing > RNA modification > mRNA polyadenylation > poly(A) RNA polymerase activity > regulatory protein of poly(A) RNA polymerase activity (7):
csav3_4g004410 csav3_4g004620 csav3_4g009500 csav3_6g045300 csav3_ung128990 csav3_ung158170 csav3_ung223550
